Glycolipid desaturation

Organism: Jatropha curcas
Source: Plant Reactome R-JCU-1119300

Inferred computationally, by protein orthology, from the curated rice pathway; names of forms and residue numbers follow that pathway's proteins.

Part of: Fatty acid and lipid metabolism

Steps, following the curated links (steps without a link are placed after those that make their inputs):

Step 1. 18:1-16:1-MGDG->18:2-16:1-MGDG
Equation: 18:1-16:1-MGDG -> 18:2-16:1-MGDG
Compartment: cytosol
Catalysed by: Homologues of fatty acid desaturase (LOC_OS07G23410.1), omega-6 fatty acid desaturase activity
Where:
  Homologues of fatty acid desaturase (LOC_OS07G23410.1) = any of JcCB0507301.10, JcCA0251901.10
Next: step 2

Step 2. 18:2-16:1-MGDG->18:3-16:1-MGDG
Equation: 18:2-16:1-MGDG -> 18:3-16:1-MGDG
Compartment: cytosol
Catalysed by: Homologues of omega-3 fatty acid desaturase (LOC_OS07G49310.1), omega-3 fatty acid desaturase activity (EC 1.14.99)
Where:
  Homologues of omega-3 fatty acid desaturase (LOC_OS07G49310.1) = any of JcCA0269921.10, JcCB0008631.10
Next: step 3

Step 3. 18:3-16:1-MGDG->18:3-16:2-MGDG
Equation: 18:3-16:1-MGDG -> 18:3-16:2-MGDG
Compartment: cytosol
Catalysed by: Homologues of fatty acid desaturase (LOC_OS07G23410.1), omega-6 fatty acid desaturase activity
Next: step 8

Step 4. 18:2-16:1-MGDG->18:2-16:2-MGDG
Equation: 18:2-16:1-MGDG -> 18:2-16:2-MGDG
Compartment: cytosol
Catalysed by: Homologues of fatty acid desaturase (LOC_OS07G23410.1), omega-6 fatty acid desaturase activity
Next: step 9

Step 5. 18:1-16:1-MGDG->18:1-16:2-MGDG
Equation: 18:1-16:1-MGDG -> 18:1-16:2-MGDG
Compartment: cytosol
Catalysed by: Homologues of fatty acid desaturase (LOC_OS07G23410.1), omega-6 fatty acid desaturase activity
Next: step 10, step 6

Step 6. 18:1-16:2-MGDG->18:2-16:2-MGDG
Equation: 18:1-16:2-MGDG -> 18:2-16:2-MGDG
Compartment: cytosol
Catalysed by: Homologues of fatty acid desaturase (LOC_OS07G23410.1), omega-6 fatty acid desaturase activity
Next: step 9, step 7

Step 7. 18:2-16:2-MGDG->18:3-16:2-MGDG
Equation: 18:2-16:2-MGDG -> 18:3-16:2-MGDG
Compartment: cytosol
Catalysed by: Homologues of omega-3 fatty acid desaturase (LOC_OS07G49310.1), omega-3 fatty acid desaturase activity (EC 1.14.99)
Next: step 8

Step 8. 18:3-16:2-MGDG->18:3-16:3-MGDG
Equation: 18:3-16:2-MGDG -> 18:3-16:3-MGDG
Compartment: cytosol
Catalysed by: Homologues of omega-3 fatty acid desaturase (LOC_OS07G49310.1), omega-3 fatty acid desaturase activity (EC 1.14.99)

Step 9. 18:2-16:2-MGDG->18:2-16:3-MGDG
Equation: 18:2-16:2-MGDG -> 18:2-16:3-MGDG
Compartment: cytosol
Catalysed by: Homologues of omega-3 fatty acid desaturase (LOC_OS07G49310.1), omega-3 fatty acid desaturase activity (EC 1.14.99)
Next: step 12

Step 10. 18:1-16:2-MGDG->18:1-16:3-MGDG
Equation: 18:1-16:2-MGDG -> 18:1-16:3-MGDG
Compartment: cytosol
Catalysed by: Homologues of omega-3 fatty acid desaturase (LOC_OS07G49310.1), omega-3 fatty acid desaturase activity (EC 1.14.99)
Next: step 11

Step 11. 18:1-16:3-MGDG->18:2-16:3-MGDG
Equation: 18:1-16:3-MGDG -> 18:2-16:3-MGDG
Compartment: cytosol
Catalysed by: Homologues of fatty acid desaturase (LOC_OS07G23410.1), omega-6 fatty acid desaturase activity
Next: step 12

Step 12. 18:2-16:3-MGDG->18:3-16:3-MGDG
Equation: 18:2-16:3-MGDG -> 18:3-16:3-MGDG
Compartment: cytosol
Catalysed by: Homologues of omega-3 fatty acid desaturase (LOC_OS07G49310.1), omega-3 fatty acid desaturase activity (EC 1.14.99)

Step 13. 18:1-16:0-MGDG->18:2-16:0-MGDG
Equation: 18:1-16:0-MGDG -> 18:2-16:0-MGDG
Compartment: cytosol
Catalysed by: Homologues of fatty acid desaturase (LOC_OS07G23410.1), omega-6 fatty acid desaturase activity
Next: step 14

Step 14. 18:2-16:0-MGDG->18:3-16:0-MGDG
Equation: 18:2-16:0-MGDG -> 18:3-16:0-MGDG
Compartment: cytosol
Catalysed by: Homologues of omega-3 fatty acid desaturase (LOC_OS07G49310.1), omega-3 fatty acid desaturase activity (EC 1.14.99)

Step 15. 18:2-18:2-DGDG->18:3-18:2-DGDG
Equation: 18:2-18:2-DGDG -> 18:3-18:2-DGDG
Compartment: cytosol
Catalysed by: Homologues of omega-3 fatty acid desaturase (LOC_OS07G49310.1), omega-3 fatty acid desaturase activity (EC 1.14.99)
Next: step 16

Step 16. 18:3-18:2-DGDG->18:3-18:3-DGDG
Equation: 18:3-18:2-DGDG -> 18:3-18:3-DGDG
Compartment: cytosol
Catalysed by: Homologues of omega-3 fatty acid desaturase (LOC_OS07G49310.1), omega-3 fatty acid desaturase activity (EC 1.14.99)

Step 17. 18:2-18:2-DGDG->18:2-18:3-DGDG
Equation: 18:2-18:2-DGDG -> 18:2-18:3-DGDG
Compartment: cytosol
Catalysed by: Homologues of omega-3 fatty acid desaturase (LOC_OS07G49310.1), omega-3 fatty acid desaturase activity (EC 1.14.99)
Next: step 18

Step 18. 18:2-18:3-DGDG->18:3-18:3-DGDG
Equation: 18:2-18:3-DGDG -> 18:3-18:3-DGDG
Compartment: cytosol
Catalysed by: Homologues of omega-3 fatty acid desaturase (LOC_OS07G49310.1), omega-3 fatty acid desaturase activity (EC 1.14.99)

Step 19. 18:1-16:0-DGDG->18:2-16:0-DGDG
Equation: 18:1-16:0-DGDG -> 18:2-16:0-DGDG
Compartment: cytosol
Catalysed by: Homologues of fatty acid desaturase (LOC_OS07G23410.1), omega-6 fatty acid desaturase activity
Next: step 20

Step 20. 18:2-16:0-DGDG->18:3-16:0-DGDG
Equation: 18:2-16:0-DGDG -> 18:3-16:0-DGDG
Compartment: cytosol
Catalysed by: Homologues of omega-3 fatty acid desaturase (LOC_OS07G49310.1), omega-3 fatty acid desaturase activity (EC 1.14.99)

Step 21. 18:2-18:2-MGDG->18:2-18:3-MGDG
Equation: 18:2-18:2-MGDG -> 18:2-18:3-MGDG
Compartment: cytosol
Catalysed by: Homologues of omega-3 fatty acid desaturase (LOC_OS07G49310.1), omega-3 fatty acid desaturase activity (EC 1.14.99)
Next: step 22

Step 22. 18:2-18:3-MGDG->18:3-18:3-MGDG
Equation: 18:2-18:3-MGDG -> 18:3-18:3-MGDG
Compartment: cytosol
Catalysed by: Homologues of omega-3 fatty acid desaturase (LOC_OS07G49310.1), omega-3 fatty acid desaturase activity (EC 1.14.99)

Step 23. 18:2-18:2-MGDG->18:3-18:2-MGDG
Equation: 18:2-18:2-MGDG -> 18:3-18:2-MGDG
Compartment: cytosol
Catalysed by: Homologues of omega-3 fatty acid desaturase (LOC_OS07G49310.1), omega-3 fatty acid desaturase activity (EC 1.14.99)
Next: step 24

Step 24. 18:3-18:2-MGDG->18:3-18:3-MGDG
Equation: 18:3-18:2-MGDG -> 18:3-18:3-MGDG
Compartment: cytosol
Catalysed by: Homologues of omega-3 fatty acid desaturase (LOC_OS07G49310.1), omega-3 fatty acid desaturase activity (EC 1.14.99)

Step 25. 16:0-18:2-DGDG->16:0-18:3-DGDG
Equation: 16:0-18:2-DGDG -> 16:0-18:3-DGDG
Compartment: cytosol
Catalysed by: Homologues of omega-3 fatty acid desaturase (LOC_OS07G49310.1), omega-3 fatty acid desaturase activity (EC 1.14.99)

Genes (4): JcCA0251901.10, JcCA0269921.10, JcCB0008631.10, JcCB0507301.10